Riboflavin biosynthesis in Mangrovicoccus algicola

Class: Cofactor biosynthesis. Proteins placed by automatic annotation (unreviewed entries).

Sub-pathway: 2-hydroxy-3-oxobutyl phosphate from D-ribulose 5-phosphate
Step 1 of 1: 3,4-dihydroxy-2-butanone-4-phosphate synthase (EC 4.1.99.12). Genes: ribB (ICN82_19125, A0A8J7CME7)
  D-ribulose 5-phosphate = (2S)-2-hydroxy-3-oxobutyl phosphate + formate + H(+) [RHEA:18457]

Sub-pathway: 5-amino-6-(D-ribitylamino)uracil from GTP
Step 1 of 4: GTP cyclohydrolase II (EC 3.5.4.25). Genes: ribA (ICN82_18135, A0A8J6YY89)
  GTP + 4 H2O = 2,5-diamino-6-hydroxy-4-(5-phosphoribosylamino)-pyrimidine + formate + 2 phosphate + 3 H(+) [RHEA:23704]
Step 2 of 4: diaminohydroxyphosphoribosylaminopyrimidine deaminase (EC 3.5.4.26); 5-amino-6-(5-phosphoribosylamino)uracil reductase (EC 1.1.1.193). Genes: ribD (ICN82_05585, A0A8J7CZC3)
  2,5-diamino-6-hydroxy-4-(5-phosphoribosylamino)-pyrimidine + H2O + H(+) = 5-amino-6-(5-phospho-D-ribosylamino)uracil + NH4(+) [RHEA:21868]
  5-amino-6-(5-phospho-D-ribitylamino)uracil + NADP(+) = 5-amino-6-(5-phospho-D-ribosylamino)uracil + NADPH + H(+) [RHEA:17845]

Sub-pathway: riboflavin from 2-hydroxy-3-oxobutyl phosphate and 5-amino-6-(D-ribitylamino)uracil
Step 1 of 2: 6,7-dimethyl-8-ribityllumazine synthase (EC 2.5.1.78). Genes: ribH (ICN82_19135, A0A8J6YW67)
  (2S)-2-hydroxy-3-oxobutyl phosphate + 5-amino-6-(D-ribitylamino)uracil = 6,7-dimethyl-8-(1-D-ribityl)lumazine + phosphate + 2 H2O + H(+) [RHEA:26152]

Not placed at a step:
Other members. Genes: ribD (ICN82_18785, A0A8J6ZEH7), ICN82_06785 (A0A8J7CH68)
